Organism: Vibrio sinaloensis DSM 21326. Proteins placed by automatic annotation (unreviewed entries).

Member: glycerol-3-phosphate dehydrogenase [NAD(P)(+)] (EC 1.1.1.94); glycerol-3-phosphate dehydrogenase (NAD(+)) (EC 1.1.1.8). Genes: gpsA (VISI1226_10289, E8M812)
  sn-glycerol 3-phosphate + NAD(+) = dihydroxyacetone phosphate + NADH + H(+) [RHEA:11092]
  sn-glycerol 3-phosphate + NADP(+) = dihydroxyacetone phosphate + NADPH + H(+) [RHEA:11096]

Pathway: glycerophospholipid metabolism (membrane lipid metabolism) in Vibrio sinaloensis DSM 21326.
